A KEGG organism pathway
Organism: Wolffia australiana (Eukaryotes > Plants > Monocots > Alismatales)
The steps and any description are KEGG's general ones. This genome's genes are matched to them by orthology.
Only part of this genome's gene assignments is listed here.

## Genes
* TOR (144705873): serine/threonine-protein kinase mTOR [K07203; EC 2.7.11.1]

Name of this pathway: Integrin signaling - Wolffia australiana
KEGG pathway wau04518
